Arginine and proline metabolism in Saccharophagus degradans 2 40
Subsystem of EMBL GEMs Saccharophagus degradans 2 40, a genome-scale metabolic model of Saccharophagus degradans 2 40. It holds 22 reactions and 23 genes.
The model file names no subsystems; reactions are grouped by the subsystem or pathway that their identifiers have in BiGG, VMH, KEGG or MetaCyc, so a group may be only a fragment of its pathway.

reaction | equation | compartment | EC | gene rule | PMID
ABTA: 4-aminobutyrate transaminase | 4-Aminobutanoate + 2-Oxoglutarate -> L-Glutamate + Succinic semialdehyde | cytosol | 2.6.1.19 | WP_011468917.1 | -
ACGS: N-acetylglutamate synthase | Acetyl-CoA + L-Glutamate -> N-Acetyl-L-glutamate + CoA + H+ | cytosol | 2.3.1.1 | WP_011466848.1 or WP_011467340.1 | -
ACGK: Acetylglutamate kinase | N-Acetyl-L-glutamate + ATP -> N-Acetyl-L-glutamyl 5-phosphate + ADP | cytosol | 2.7.2.8 | WP_011470145.1 | -
AGPR: N-acetyl-g-glutamyl-phosphate reductase | N-Acetyl-L-glutamate 5-semialdehyde + NADP+ + Phosphate <-> N-Acetyl-L-glutamyl 5-phosphate + H+ + NADPH | cytosol | 1.2.1.38 | WP_011467316.1 | -
ACOTA: Acetylornithine transaminase | N2-Acetyl-L-ornithine + 2-Oxoglutarate <-> N-Acetyl-L-glutamate 5-semialdehyde + L-Glutamate | cytosol | 2.6.1.11 | WP_011468917.1 | -
GLU5K: Glutamate 5-kinase | ATP + L-Glutamate -> ADP + L-Glutamate 5-phosphate | cytosol | 2.7.2.11 | WP_011467493.1 | -
G5SD: Glutamate-5-semialdehyde dehydrogenase | L-Glutamate 5-phosphate + H+ + NADPH -> L-Glutamate 5-semialdehyde + NADP+ + Phosphate | cytosol | 1.2.1.41 | WP_041324857.1 | -
G5SADs: L-glutamate 5-semialdehyde dehydratase (spontaneous) | L-Glutamate 5-semialdehyde -> 1-Pyrroline-5-carboxylate + H+ + H2O | cytosol | - | none (spontaneous) | -
P5CR: Pyrroline-5-carboxylate reductase | 1-Pyrroline-5-carboxylate + 2 H+ + NADPH -> NADP+ + L-Proline | cytosol | 1.5.1.2 | WP_011470112.1 | -
SSALx: Succinate-semialdehyde dehydrogenase (NAD) | H2O + NAD+ + Succinic semialdehyde -> 2 H+ + NADH + Succinate | cytosol | 1.2.1.24 | WP_011468467.1 or WP_011468735.1 | -
SSALy: Succinate-semialdehyde dehydrogenase (NADP) | H2O + NADP+ + Succinic semialdehyde -> 2 H+ + NADPH + Succinate | cytosol | 1.2.1.79 | WP_011468467.1 or WP_011468735.1 | -
ACODA: Acetylornithine deacetylase | N2-Acetyl-L-ornithine + H2O -> Acetate + Ornithine | cytosol | 3.5.1.16 | WP_011466851.1 | -
OCBT: Ornithine carbamoyltransferase | Carbamoyl phosphate + Ornithine <-> L-Citrulline + H+ + Phosphate | cytosol | 2.1.3.3 | WP_011468918.1 | -
ARGSS: Argininosuccinate synthase | L-Aspartate + ATP + L-Citrulline -> AMP + N(omega)-(L-Arginino)succinate + H+ + Diphosphate | cytosol | 6.3.4.5 | WP_011468900.1 | -
ARGSL: Argininosuccinate lyase | N(omega)-(L-Arginino)succinate <-> L-Arginine + Fumarate | cytosol | 4.3.2.1 | WP_041324909.1 | -
ARGDC: Arginine decarboxylase | L-Arginine + H+ -> Agmatine + CO2 | cytosol | 4.1.1.19 | WP_011468080.1 or WP_041324778.1 | -
ORNTA: Ornithine transaminase | 2-Oxoglutarate + Ornithine -> L-Glutamate + L-Glutamate 5-semialdehyde | cytosol | 2.6.1.13 | WP_011468917.1 | -
ADMDC: Adenosylmethionine decarboxylase | S-Adenosyl-L-methionine + H+ -> S-Adenosylmethioninamine + CO2 | cytosol | 4.1.1.50 | WP_011467703.1 | -
SPMS: Spermidine synthase | S-Adenosylmethioninamine + Putrescine -> 5-Methylthioadenosine + H+ + Spermidine | cytosol | 2.5.1.16 | WP_011467704.1 | -
MTAN: Methylthioadenosine nucleosidase | 5-Methylthioadenosine + H2O -> 5-Methylthio-D-ribose + Adenine | cytosol | 3.2.2.9 | - | -
AMPTASEPG: Aminopeptidase (pro-gly) | H2O + L-Prolinylglycine -> Glycine + L-Proline | cytosol | - | WP_011467854.1 or WP_011468217.1 | -
CBPS: Carbamoyl-phosphate synthase (glutamine-hydrolysing) | 2 ATP + L-Glutamine + H2O + Bicarbonate -> 2 ADP + Carbamoyl phosphate + L-Glutamate + 2 H+ + Phosphate | cytosol | 6.3.5.5 | WP_011468862.1 or WP_011469205.1 or WP_041324722.1 or (WP_011469205.1 and WP_041324722.1) | -